Organism: Homo sapiens
Evidence: text mining, prediction, high-throughput screens or automatic expansion of pathway diagrams; not curated as such by hand

Text-mined or predicted regulation:
Transcription factors without a cited paper, each regulates transcription of [this gene product]: CEBPA, HNF4A [PAZAR, DoRothEA confidence D]

Target: CT47A8
Identifier: Q5JQC4
Protein name: Cancer/testis antigen 47A